Organism: Homo sapiens
Modification: phosphorylation
Evidence: text mining, prediction, high-throughput screens or automatic expansion of pathway diagrams; not curated as such by hand; the effect may be indirect

Proteins and sites reported downstream:
- AKT1: Thr308 [BEL-Large-Corpus; PMID 12356726]; Ser473 [BEL-Large-Corpus; PMID 12356726]
- BAD: Ser75 [REACH; PMID 29575816]; Ser99 [REACH; PMID 29575816]
- CDKN1B: Thr187 [REACH; PMID 17088910]
- CXCR4: Ser339 [Sparser; PMID 27245949]
- FOXO3: Ser253 [REACH, Sparser; PMID 14734530]
- GSK3B: Tyr216 [REACH; PMID 21877248]
- KIT: Tyr568 [REACH; PMID 25717186]; Tyr570 [REACH; PMID 25717186]; Tyr823 [Sparser; PMID 26358753]
- MITF: Ser180 [Sparser; PMID 29938923]; Ser409 [REACH; PMID 23559126]
- MTOR: Ser2448 [REACH; PMID 21799876, 25200751]
- STAT3: Ser727 [REACH, Sparser; PMID 11071637, 24116056]

Upstream protein: KITLG
Protein name: Kit ligand